Organism: Geotalea uraniireducens Rf4. Proteins placed by automatic annotation (unreviewed entries).

Sub-pathway: L-cysteine from L-serine
Step 1 of 2: serine O-acetyltransferase (EC 2.3.1.30). Genes: Gura_1495 (A5GE39)
  L-serine + acetyl-CoA = O-acetyl-L-serine + CoA [RHEA:24560]
Step 2 of 2: cysteine synthase (EC 2.5.1.47). Genes: Gura_3859 (A5G891), Gura_0822 (A5GBL3)
  O-acetyl-L-serine + hydrogen sulfide = L-cysteine + acetate [RHEA:14829]

Pathway: L-cysteine biosynthesis (amino-acid biosynthesis) in Geotalea uraniireducens Rf4.
